A KEGG organism pathway
Organism: Talpa occidentalis (Iberian mole) (Eukaryotes > Animals > Mammals > Eulipotyphla)
Projected from a reference pathway through KEGG orthologs, so not all of it need apply to this organism.

Interactions and regulation (reference wiring, genes placed by orthology):
- Key: -> activation, -| inhibition, => induced expression, =| repressed expression, --- binding, -+- dissociation, ..> indirect effect, -/- lost interaction, ... state change.
- GHRH -> GHRHR
- GHRHR -> 119236959 [GNAS]/119236970 [GNAS]
- 119236959 [GNAS]/119236970 [GNAS] -> ADCY1 group (ADCY1, ADCY2, ADCY3, ADCY4, ADCY5, ADCY6, ADCY7, ADCY8, ADCY9, ADCY10, 119252437 [ADCY10])
- ADCY1 group -> 3',5'-Cyclic AMP
- 3',5'-Cyclic AMP -> PRKACB/PRKACA
- PRKACB/PRKACA -> CREB1 group (CREB1, ATF2, ATF4, CREB3, CREB3L4, CREB3L3, CREB3L2, CREB3L1, CREB5, ATF6B, 119246923 [CREB3]) (phosphorylation)
- PRKACB/PRKACA -> CACNA1S group (CACNA1S, CACNA1C, CACNA1D, CACNA1F) (indirect effect)
- CREB1 group => POU1F1; FOS
- FOS => 119231053 [GH]
- POU1F1 => 119231053 [GH]
- SST -> SSTR1 group (SSTR1, SSTR2, SSTR3, SSTR5)
- SSTR1 group -> GNAI3/GNAI1/GNAI2
- GNAI3/GNAI1/GNAI2 -| ADCY1 group
- GHRL -> GHSR
- GHSR -> GNA11/119232758 [GNAQ]
- GHSR --- MRAP2
- GNA11/119232758 [GNAQ] -> PLCB4 group (PLCB4, PLCB1, PLCB2, PLCB3)
- PLCB4 group -> Diacylglycerol; D-myo-Inositol 1,4,5-trisphosphate
- Diacylglycerol -> PRKCA/PRKCB/PRKCG
- D-myo-Inositol 1,4,5-trisphosphate -> ITPR1/ITPR2/ITPR3
- Calcium cation -> PRKCA/PRKCB/PRKCG
- PRKCA/PRKCB/PRKCG -> CACNA1S group
- 119231053 [GH] -> GHR
- GHR -> JAK2
- JAK2 -> PLCG1/PLCG2; SHC1 group (SHC1, SHC2, SHC3, SHC4); STAT1 group (STAT1, STAT3, STAT5B, 119230792 [STAT5A]); IRS1 group (IRS1, IRS2, IRS4, 119242334 [IRS3]); PTK2
- PLCG1/PLCG2 -> Diacylglycerol; D-myo-Inositol 1,4,5-trisphosphate
- SHC1 group -> GRB2
- GRB2 -> SOS2/SOS1
- SOS2/SOS1 -> HRAS/KRAS/NRAS
- HRAS/KRAS/NRAS -> RAF1
- RAF1 -> MAP2K1/MAP2K2 (phosphorylation)
- MAP2K1/MAP2K2 -> MAPK1/MAPK3 (phosphorylation)
- MAPK1/MAPK3 => IGF1; JUNB; SOCS1/SOCS3/119247431 [SOCS2]; IGFALS; FOS; IGFBP3
- IRS1 group -> PIK3R3 group (PIK3R3, PIK3R2, PIK3R1, PIK3CD, PIK3CA, PIK3CB)
- PIK3R3 group -> AKT1/AKT3/AKT2
- AKT1/AKT3/AKT2 -| GSK3B
- AKT1/AKT3/AKT2 -> MTOR (indirect effect)
- MTOR => IGF1; JUNB; SOCS1/SOCS3/119247431 [SOCS2]; IGFALS; FOS; IGFBP3
- GSK3B =| IGF1; JUNB; SOCS1/SOCS3/119247431 [SOCS2]; IGFALS; FOS; IGFBP3
- STAT1 group => IGF1; JUNB; SOCS1/SOCS3/119247431 [SOCS2]; IGFALS; FOS; IGFBP3
- PTK2 -> BCAR1; CRK/CRKL
- CRK/CRKL -> MAP3K1
- MAP3K1 -> MAP2K3/MAP2K4/MAP2K6 (phosphorylation)
- MAP2K3/MAP2K4/MAP2K6 -> MAPK8 group (MAPK8, MAPK9, MAPK10, 119256545 [JNK]); MAPK12 group (MAPK12, MAPK11, MAPK14, MAPK13) (phosphorylation)
- BCAR1 -> MAP3K1

Genes:
- PIK3CD (119236721): phosphatidylinositol 4,5-bisphosphate 3-kinase catalytic subunit delta isoform [K00922; EC 2.7.1.153]
- PIK3CA (119257304): phosphatidylinositol 4,5-bisphosphate 3-kinase catalytic subunit alpha isoform [K00922; EC 2.7.1.153]
- PIK3CB (119257726): phosphatidylinositol 4,5-bisphosphate 3-kinase catalytic subunit beta isoform isoform X1 [K00922; EC 2.7.1.153]
- PLCG1 (119235450): 1-phosphatidylinositol 4,5-bisphosphate phosphodiesterase gamma-1 isoform X1 [K01116; EC 3.1.4.11]
- PIK3R3 (119237093): phosphatidylinositol 3-kinase regulatory subunit gamma isoform X1 [K02649]
- PIK3R2 (119241117): phosphatidylinositol 3-kinase regulatory subunit beta [K02649]
- PIK3R1 (119260810): phosphatidylinositol 3-kinase regulatory subunit alpha isoform X1 [K02649]
- PRKCA (119231758): protein kinase C alpha type [K02677; EC 2.7.11.13]
- HRAS (119249824): GTPase HRas isoform X1 [K02833]
- GSK3B (119257489): glycogen synthase kinase-3 beta isoform X1 [K03083; EC 2.7.11.26]
- SOS2 (119239071): son of sevenless homolog 2 [K03099]
- SOS1 (119259378): son of sevenless homolog 1 isoform X1 [K03099]
- SSTR1 (119238258): somatostatin receptor 1 [K04217]
- SSTR2 (119232236): somatostatin receptor 2 [K04218]
- SSTR3 (119247292): somatostatin receptor 3 [K04219]
- SSTR5 (119240237): somatostatin receptor 5 [K04221]
- GHSR (119256763): growth hormone secretagogue receptor [K04284]
- PRKACB (119236720): cAMP-dependent protein kinase catalytic subunit beta isoform X2 [K04345; EC 2.7.11.11]
- PRKACA (119241031): cAMP-dependent protein kinase catalytic subunit alpha isoform X1 [K04345; EC 2.7.11.11]
- GRB2 (119232938): growth factor receptor-bound protein 2 [K04364]
- RAF1 (119255730): RAF proto-oncogene serine/threonine-protein kinase isoform X1 [K04366; EC 2.7.11.1]
- MAP2K1 (119238768): dual specificity mitogen-activated protein kinase kinase 1 isoform X1 [K04368; EC 2.7.12.2]
- MAP2K2 (119240577): dual specificity mitogen-activated protein kinase kinase 2 [K04369; EC 2.7.12.2]
- MAPK1 (119234388): mitogen-activated protein kinase 1 [K04371; EC 2.7.11.24]
- MAPK3 (119241775): LOW QUALITY PROTEIN: mitogen-activated protein kinase 3 [K04371; EC 2.7.11.24]
- ATF4 (119247241): cyclic AMP-dependent transcription factor ATF-4 [K04374]
- FOS (119238328): protein c-Fos [K04379]
- MAP3K1 (119261148): mitogen-activated protein kinase kinase kinase 1 isoform X1 [K04416; EC 2.7.11.25]
- MAP2K4 (119232588): dual specificity mitogen-activated protein kinase kinase 4 isoform X1 [K04430; EC 2.7.12.2]
- MAP2K3 (119230399): dual specificity mitogen-activated protein kinase kinase 3 [K04432; EC 2.7.12.2]
- MAP2K6 (119231622): dual specificity mitogen-activated protein kinase kinase 6 [K04433; EC 2.7.12.2]
- CRK (119230819): C-crk adapter molecule crk [K04438]
- CRKL (119234869): C-crk adapter molecule crk [K04438]
- MAPK8 (119234816): mitogen-activated protein kinase 8 isoform X1 [K04440; EC 2.7.11.24]
- MAPK9 (119236621): mitogen-activated protein kinase 9 isoform X1 [K04440; EC 2.7.11.24]
- 119256545: mitogen-activated protein kinase 8 isoform X1 [K04440; EC 2.7.11.24]
- MAPK10 (119261431): mitogen-activated protein kinase 10 isoform X2 [K04440; EC 2.7.11.24]
- MAPK12 (119247132): mitogen-activated protein kinase 12 [K04441; EC 2.7.11.24]
- MAPK11 (119247133): mitogen-activated protein kinase 11 isoform X2 [K04441; EC 2.7.11.24]
- MAPK14 (119252387): mitogen-activated protein kinase 14 isoform X1 [K04441; EC 2.7.11.24]
- MAPK13 (119252388): mitogen-activated protein kinase 13 [K04441; EC 2.7.11.24]
- JAK2 (119232810): tyrosine-protein kinase JAK2 [K04447; EC 2.7.10.2]
- ATF2 (119255950): cyclic AMP-dependent transcription factor ATF-2 [K04450]
- AKT1 (119239481): RAC-alpha serine/threonine-protein kinase [K04456; EC 2.7.11.1]
- AKT3 (119244519): RAC-gamma serine/threonine-protein kinase isoform X3 [K04456; EC 2.7.11.1]
- AKT2 (119249321): RAC-beta serine/threonine-protein kinase [K04456; EC 2.7.11.1]
- CREBBP (119241984): LOW QUALITY PROTEIN: CREB-binding protein [K04498; EC 2.3.1.48]
- EP300 (119247225): histone acetyltransferase p300 [K04498; EC 2.3.1.48]
- GHRHR (119249822): growth hormone releasing hormone receptor [K04584]
- GNAI3 (119235137): guanine nucleotide-binding protein G(i) subunit alpha-3 [K04630]
- GNAI1 (119244853): guanine nucleotide-binding protein G(i) subunit alpha-1 isoform X1 [K04630]
- GNAI2 (119260497): guanine nucleotide-binding protein G(i) subunit alpha-2 [K04630]
- 119236959: LOW QUALITY PROTEIN: guanine nucleotide-binding protein G(s) subunit alpha isoforms XLas-like [K04632]
- 119236970: neuroendocrine secretory protein 55-like [K04632]
- 119232758: guanine nucleotide-binding protein G(q) subunit alpha [K04634]
- GNA11 (119240551): guanine nucleotide-binding protein subunit alpha-11 [K04635]
- STAT3 (119232887): signal transducer and activator of transcription 3 isoform X1 [K04692]
- SOCS1 (119241931): LOW QUALITY PROTEIN: suppressor of cytokine signaling 1 [K04694]
- 119247431: uncharacterized protein LOC119247431 isoform X3 [K04695]
- SOCS3 (119231801): suppressor of cytokine signaling 3 [K04696]
- CACNA1C (119247058): voltage-dependent L-type calcium channel subunit alpha-1C isoform X1 [K04850]
- CACNA1D (119237589): voltage-dependent L-type calcium channel subunit alpha-1D isoform X1 [K04851]
- CACNA1F (119246715): voltage-dependent L-type calcium channel subunit alpha-1F isoform X1 [K04853]
- CACNA1S (119234060): voltage-dependent L-type calcium channel subunit alpha-1S [K04857]
- ITPR1 (119255045): inositol 1,4,5-trisphosphate receptor type 1 [K04958]
- ITPR2 (119247621): inositol 1,4,5-trisphosphate receptor type 2 isoform X1 [K04959]
- ITPR3 (119252349): inositol 1,4,5-trisphosphate receptor type 3 isoform X1 [K04960]
- GHR (119261160): growth hormone receptor isoform X2 [K05080]
- SST (119256787): somatostatin [K05237]
- GHRL (119255499): ghrelin [K05254]
- GHRH (119237655): growth hormone-releasing hormone [K05260]
- 119231053: somatotropin [K05438]
- IGF1 (119247369): insulin-like growth factor I isoform X1 [K05459]
- PTK2 (119235583): focal adhesion kinase 1 isoform X1 [K05725; EC 2.7.10.2]
- BCAR1 (119249084): breast cancer anti-estrogen resistance 1 [K05726]
- PLCB4 (119232648): 1-phosphatidylinositol 4,5-bisphosphate phosphodiesterase beta-4 [K05858; EC 3.1.4.11]
- PLCB1 (119232657): 1-phosphatidylinositol 4,5-bisphosphate phosphodiesterase beta-1 isoform X6 [K05858; EC 3.1.4.11]
- PLCB2 (119238483): 1-phosphatidylinositol 4,5-bisphosphate phosphodiesterase beta-2 [K05858; EC 3.1.4.11]
- PLCB3 (119250024): 1-phosphatidylinositol 4,5-bisphosphate phosphodiesterase beta-3 [K05858; EC 3.1.4.11]
- PLCG2 (119249121): 1-phosphatidylinositol 4,5-bisphosphate phosphodiesterase gamma-2 [K05859; EC 3.1.4.11]
- CREB1 (119256146): cyclic AMP-responsive element-binding protein 1 isoform X1 [K05870]
- SHC1 (119235491): SHC-transforming protein 1 isoform X1 [K06279]
- IRS2 (119259653): LOW QUALITY PROTEIN: insulin receptor substrate 2 [K07187]
- MTOR (119235686): serine/threonine-protein kinase mTOR [K07203; EC 2.7.11.1]
- KRAS (119247626): GTPase KRas isoform X1 [K07827]
- NRAS (119236713): GTPase NRas [K07828]
- ADCY1 (119231485): adenylate cyclase type 1 isoform X1 [K08041; EC 4.6.1.1]
- ADCY2 (119260631): adenylate cyclase type 2 isoform X1 [K08042; EC 4.6.1.1]
- ADCY3 (119259500): adenylate cyclase type 3 [K08043; EC 4.6.1.1]
- ADCY4 (119238960): adenylate cyclase type 4 isoform X1 [K08044; EC 4.6.1.1]
- ADCY5 (119257456): adenylate cyclase type 5 [K08045; EC 4.6.1.1]
- ADCY6 (119247875): adenylate cyclase type 6 isoform X2 [K08046; EC 4.6.1.1]
- ADCY7 (119249160): adenylate cyclase type 7 [K08047; EC 4.6.1.1]
- ADCY8 (119237825): adenylate cyclase type 8 isoform X1 [K08048; EC 4.6.1.1]
- ADCY9 (119241983): adenylate cyclase type 9 [K08049; EC 4.6.1.1]
- JUNB (119241000): transcription factor jun-B [K09028]
- CREB5 (119243789): cyclic AMP-responsive element-binding protein 5 isoform X3 [K09047]
- CREB3 (119232783): cyclic AMP-responsive element-binding protein 3 [K09048]
- CREB3L4 (119235594): cyclic AMP-responsive element-binding protein 3-like protein 4 isoform X1 [K09048]
- CREB3L3 (119239846): cyclic AMP-responsive element-binding protein 3-like protein 3 [K09048]
- 119246923: cyclic AMP-responsive element-binding protein 3 [K09048]
- CREB3L2 (119247555): cyclic AMP-responsive element-binding protein 3-like protein 2 [K09048]
- CREB3L1 (119255317): cyclic AMP-responsive element-binding protein 3-like protein 1 [K09048]
- ATF6B (119252241): cyclic AMP-dependent transcription factor ATF-6 beta isoform X1 [K09049]
- POU1F1 (119256877): POU domain transcription factor, class 1 [K09363]
- IGFBP3 (119231497): insulin-like growth factor-binding protein 3 [K10138]
- STAT1 (119256041): signal transducer and activator of transcription 1-alpha/beta [K11220]
- 119230792: signal transducer and activator of transcription 5A [K11223]
- STAT5B (119232882): signal transducer and activator of transcription 5B [K11224]
- ADCY10 (119241320): adenylate cyclase type 10 isoform X1 [K11265; EC 4.6.1.1]
- 119252437: adenylate cyclase type 10-like isoform X1 [K11265; EC 4.6.1.1]
- IRS1 (119256266): insulin receptor substrate 1 [K16172]
- IGFALS (119242386): insulin-like growth factor-binding protein complex acid labile subunit [K17256]
- 119242334: insulin receptor substrate 3 [K17445]
- IRS4 (119245973): LOW QUALITY PROTEIN: insulin receptor substrate 4 [K17446]
- SHC2 (119240463): SHC-transforming protein 2 [K17447]
- SHC3 (119231849): SHC-transforming protein 3 [K17448]
- SHC4 (119238599): SHC-transforming protein 4 isoform X1 [K17449]
- PRKCB (119241818): protein kinase C beta type isoform X2 [K19662; EC 2.7.11.13]
- PRKCG (119249714): protein kinase C gamma type [K19663; EC 2.7.11.13]
- MRAP2 (119253378): melanocortin-2 receptor accessory protein 2 [K25968]

Name of this pathway: Growth hormone synthesis, secretion and action - Talpa occidentalis (Iberian mole)
KEGG pathway tod04935
Class: Organismal Systems > Endocrine system

Growth hormone (GH) is a peptide hormone secreted from the anterior pituitary and plays a critical role in cell growth, development, and metabolism throughout the body. GH secretion occurs episodically and is primarily under the control of two hypothalamic neuroendocrine hormones: GH-releasing hormone (GHRH), which stimulates GH secretion, and somatostatin, which inhibits GH secretion. GHRH interacts with a G protein-coupled receptor (GHRHR) in somatotroph cells to activate the cAMP signaling pathway, which leads to increased GH mRNA transcription and release. Once released into the circulation, GH binds to cell-surface GHR in target tissues such as liver, muscle, bone, and adipose tissue. Binding leads to activation of JAK2 that in turn triggers an array of signaling cascade including Raf-MEK-ERK, PI3K-Akt, and STAT5. ERK, Akt, and STAT5 all promote growth via the synthesis and secretion of IGF-1.
